NAD(+) biosynthesis in Methanolobus zinderi

Class: Cofactor biosynthesis. Proteins placed by automatic annotation (unreviewed entries).

Sub-pathway: NAD(+) from deamido-NAD(+) (ammonia route)
Step 1 of 1: NAD(+) synthase (EC 6.3.1.5). Genes: nadE (HWN40_12970, A0A7D5I5L9)
  deamido-NAD(+) + NH4(+) + ATP = AMP + diphosphate + NAD(+) + H(+) [RHEA:21188]

Sub-pathway: NAD(+) from nicotinamide D-ribonucleotide
Step 1 of 1: nicotinamide-nucleotide adenylyltransferase (EC 2.7.7.1). Genes: HWN40_11985 (A0A7D5E924)
  beta-nicotinamide D-ribonucleotide + ATP + H(+) = diphosphate + NAD(+) [RHEA:21360]

Sub-pathway: iminoaspartate from L-aspartate (dehydrogenase route)
Step 1 of 1: aspartate dehydrogenase (EC 1.4.1.21). Genes: nadX (HWN40_02230, A0A7D5IAR1)
  L-aspartate + NAD(+) + H2O = oxaloacetate + NH4(+) + NADH + H(+) [RHEA:11788]
  L-aspartate + NADP(+) + H2O = oxaloacetate + NH4(+) + NADPH + H(+) [RHEA:11784]

Sub-pathway: nicotinate D-ribonucleotide from nicotinate
Step 1 of 1: nicotinate phosphoribosyltransferase (EC 6.3.4.21). Genes: pncB (HWN40_06165, A0A7D5EGF8)
  5-phospho-alpha-D-ribose 1-diphosphate + nicotinate + ATP + H2O = nicotinate beta-D-ribonucleotide + ADP + phosphate + diphosphate [RHEA:36163]

Sub-pathway: quinolinate from iminoaspartate
Step 1 of 1: quinolinate synthase (EC 2.5.1.72). Genes: nadA (HWN40_03385, A0A7D5E5S8), nadA (HWN40_02225, A0A7D5I390)
  iminosuccinate + dihydroxyacetone phosphate = quinolinate + phosphate + 2 H2O + H(+) [RHEA:25888]

Sub-pathway: nicotinate D-ribonucleotide from quinolinate
Step 1 of 1: nicotinate-nucleotide diphosphorylase (carboxylating) (EC 2.4.2.19). Genes: HWN40_12845 (A0A7D5IQM3), nadC (HWN40_02235, A0A7D5J7Q0)
  nicotinate beta-D-ribonucleotide + CO2 + diphosphate = quinolinate + 5-phospho-alpha-D-ribose 1-diphosphate + 2 H(+) [RHEA:12733]
